Gluconeogenesis in Pseudidiomarina planktonica

Class: Carbohydrate biosynthesis. Proteins placed by automatic annotation (unreviewed entries).

Member: pyruvate, water dikinase (EC 2.7.9.2). Genes: SAMN06297229_1293 (A0A1Y6ES44)
  pyruvate + ATP + H2O = phosphoenolpyruvate + AMP + phosphate + 2 H(+) [RHEA:11364]
Member: glucose-6-phosphate isomerase (EC 5.3.1.9). Genes: pgi (SAMN06297229_0624, A0A1Y6EGV5)
  alpha-D-glucose 6-phosphate = beta-D-fructose 6-phosphate [RHEA:11816]
Member: triose-phosphate isomerase (EC 5.3.1.1). Genes: tpiA (SAMN06297229_0885, A0A1Y6EMT9)
  D-glyceraldehyde 3-phosphate = dihydroxyacetone phosphate [RHEA:18585]
Member: phosphoenolpyruvate carboxykinase (ATP) (EC 4.1.1.49). Genes: pckA (SAMN06297229_0324, A0A1Y6EB62)
  oxaloacetate + ATP = phosphoenolpyruvate + ADP + CO2 [RHEA:18617]
